# Renin secretion - Bubalus kerabau (carabao)
KEGG pathway bke04924
Organism: Bubalus kerabau (carabao) (Eukaryotes > Animals > Mammals > Artiodactyla)
Genes are placed on KEGG's reference pathway by orthology. The organism may not use every step.
Only part of this genome's gene assignments is listed here.
Class: Organismal Systems > Endocrine system

The aspartyl-protease renin is the key regulator of the renin-angiotensin-aldosterone system, which is critically involved in extracellular fluid volume and blood pressure homeostasis of the body. Renin is synthesized, stored in, and released into circulation by the juxtaglomerular (JG) cells of the kidney. Secretion of renin from JG cells at the organ level is controlled by the four main mechanisms: the sympathetic nervous system, the local JG apparatus baroreflex, the macula densa mechanism, and several hormones acting locally within the JG apparatus. Renin secretion at the level of renal JG cells appears to be controlled mainly by classic second messengers, namely cAMP, cGMP, and free cytosolic calcium concentration. While cAMP generally stimulates renin release and the intracellular calcium concentration suppresses the exocytosis of renin, the effects of cGMP in the regulation of the renin system are more complex as it both may stimulate or inhibit renin release.

[Interactions and regulation (reference wiring, genes placed by orthology)]
* L-Adrenaline activates ADRB1/ADRB2.
* L-Noradrenaline activates ADRB1/ADRB2.
* Prostaglandin E2 activates PTGER2/PTGER4.
* Adenosine activates ADORA1.
* ADORA1 activates GNAI2/GNAI3/GNAI1.
* GNAI2/GNAI3/GNAI1 inhibits ADCY5/ADCY6.
* ADCY5/ADCY6 activates 3',5'-Cyclic AMP.
* 3',5'-Cyclic AMP activates PRKACA/PRKACB.
* PRKACA/PRKACB activates CREB1.
* ADCYAP1 activates ADCYAP1R1.
* Calcium cation inhibits ADCY5/ADCY6.
* EDN1 activates EDNRA.
* EDNRA activates 129650163 [GNAQ].
* EDNRA inhibits KCNJ2.
* 129650163 [GNAQ] activates PLCB2 group (PLCB2, PLCB1, PLCB4, PLCB3).
* PLCB2 group activates D-myo-Inositol 1,4,5-trisphosphate.
* D-myo-Inositol 1,4,5-trisphosphate activates ITPR1/ITPR2.
* AGTR1 activates Angiotensin II.
* AGTR1 activates 129650163 [GNAQ].
* Calcium cation activates PDE1A/PDE1B/PDE1C and CALML4 group (CALML4, CALM1, CALM2, CALM3, CALML6, 129624944 [CALM], 129655388 [CALM], 129659033 [CALM]).
* CALML4 group activates PPP3CB group (PPP3CB, PPP3CC, PPP3CA, PPP3R1, PPP3R2).
* Nitric oxide activates GUCY1A2/GUCY1A1/GUCY1B1.
* GUCY1A2/GUCY1A1/GUCY1B1 activates 3',5'-Cyclic GMP.
* 3',5'-Cyclic GMP inhibits PDE3A.
* NPPA activates NPR1.
* NPR1 activates 3',5'-Cyclic GMP.

[Genes]
* CTSB (129649823): cathepsin B [K01363; EC 3.4.22.1]
* CALML4 (129620953): calmodulin [K02183]
* CALM1 (129621912): calmodulin [K02183]
* CALM2 (129623033): calmodulin [K02183]
* 129624944: calmodulin [K02183]
* CALM3 (129630915): calmodulin [K02183]
* CALML6 (129654293): calmodulin [K02183]
* 129655388: calmodulin [K02183]
* 129659033: calmodulin [K02183]
* ADRB1 (129636890): adrenergic receptor beta-1 [K04141]
* ADRB2 (129635180): adrenergic receptor beta-2 [K04142]
* AGTR1 (129644062): angiotensin II receptor type 1 [K04166]
* EDNRA (129630173): endothelin receptor type A [K04197]
* PTGER2 (129620399): prostaglandin E receptor 2 [K04259]
* PTGER4 (129633338): prostaglandin E receptor 4 [K04261]
* ADORA1 (129652746): adenosine receptor A1 [K04265]
* PRKACA (129624783): protein kinase A [K04345; EC 2.7.11.11]
* PRKACB (129655220): protein kinase A [K04345; EC 2.7.11.11]
* PPP3CB (129620024): serine/threonine-protein phosphatase 2B catalytic subunit [K04348; EC 3.1.3.16]
* PPP3CC (129650338): serine/threonine-protein phosphatase 2B catalytic subunit [K04348; EC 3.1.3.16]
* PPP3CA (129657531): serine/threonine-protein phosphatase 2B catalytic subunit [K04348; EC 3.1.3.16]
* ADCYAP1R1 (129658568): pituitary adenylate cyclase-activating polypeptide type I receptor [K04587]
* GNAI2 (129634986): guanine nucleotide-binding protein G(i) subunit alpha [K04630]
* GNAI3 (129655005): guanine nucleotide-binding protein G(i) subunit alpha [K04630]
* GNAI1 (129659070): guanine nucleotide-binding protein G(i) subunit alpha [K04630]
* 129650163: guanine nucleotide-binding protein G(q) subunit alpha [K04634]
* CACNA1C (129643327): voltage-dependent calcium channel L type alpha-1C [K04850]
* CACNA1D (129635052): voltage-dependent calcium channel L type alpha-1D [K04851]
* CACNA1F (129640370): voltage-dependent calcium channel L type alpha-1F [K04853]
* CACNA1S (129653463): voltage-dependent calcium channel L type alpha-1S [K04857]
* ITPR1 (129634755): inositol 1,4,5-triphosphate receptor type 1 [K04958]
* ITPR2 (129646366): inositol 1,4,5-triphosphate receptor type 2 [K04959]
* KCNJ2 (129648562): potassium inwardly-rectifying channel subfamily J member 2 [K04996]
* ADCYAP1 (129636083): pituitary adenylate cyclase-activating polypeptide [K05262]
* PLCB2 (129621219): phosphatidylinositol phospholipase C, beta [K05858; EC 3.1.4.11]
* PLCB1 (129625261): phosphatidylinositol phospholipase C, beta [K05858; EC 3.1.4.11]
* PLCB4 (129625265): phosphatidylinositol phospholipase C, beta [K05858; EC 3.1.4.11]
* PLCB3 (129652380): phosphatidylinositol phospholipase C, beta [K05858; EC 3.1.4.11]
* CREB1 (129646699): cyclic AMP-responsive element-binding protein 1 [K05870]
* PPP3R1 (129623273): serine/threonine-protein phosphatase 2B regulatory subunit [K06268]
* PPP3R2 (129650561): serine/threonine-protein phosphatase 2B regulatory subunit [K06268]
* ADCY5 (129643624): adenylate cyclase 5 [K08045; EC 4.6.1.1]
* ADCY6 (129653060): adenylate cyclase 6 [K08046; EC 4.6.1.1]
* AGT (129622197): angiotensinogen [K09821]
* GUCY1A2 (129628355): guanylate cyclase soluble subunit alpha [K12318; EC 4.6.1.2]
* GUCY1A1 (129629529): guanylate cyclase soluble subunit alpha [K12318; EC 4.6.1.2]
* GUCY1B1 (129629885): guanylate cyclase soluble subunit beta [K12319; EC 4.6.1.2]
* NPR1 (129654714): atrial natriuretic peptide receptor 1 [K12323; EC 4.6.1.2]
* NPPA (129653988): natriuretic peptide A [K12334]
* PDE1A (129646187): calcium/calmodulin-dependent 3',5'-cyclic nucleotide phosphodiesterase [K13755; EC 3.1.4.17]
* PDE1B (129655085): calcium/calmodulin-dependent 3',5'-cyclic nucleotide phosphodiesterase [K13755; EC 3.1.4.17]
* PDE1C (129659246): calcium/calmodulin-dependent 3',5'-cyclic nucleotide phosphodiesterase [K13755; EC 3.1.4.17]
* 129630115: calcium release-activated calcium channel protein 1 [K16056]
* EDN1 (129647416): endothelin-1 [K16366]
* PDE3A (129645932): cGMP-inhibited 3',5'-cyclic phosphodiesterase A [K19021; EC 3.1.4.17]
* PRKG2 (129658040): cGMP-dependent protein kinase 2 [K19477; EC 2.7.11.12]
